Ascorbate and aldarate metabolism - Meyerozyma guilliermondii
KEGG pathway pgu00053
Organism: Meyerozyma guilliermondii (Eukaryotes > Fungi > Ascomycetes > Pichiomycetes)
Projected from a reference pathway through KEGG orthologs, so not all of it need apply to this organism.
Class: Metabolism > Carbohydrate metabolism

## Reactions
  D-Glucuronate <=> L-Gulonate. L-Gulonate + NADP+ <=> D-Glucuronate + NADPH + H+ (R01481, EC 1.1.1.2). Catalysed by alcohol dehydrogenase (NADP+): PGUG_05764, PGUG_05188.
  D-Glucuronolactone <=> D-Glucarate. D-Glucuronolactone + NAD+ + 2 H2O <=> D-Glucarate + NADH + H+ (R02957, EC 1.2.1.3). Catalysed by aldehyde dehydrogenase (NAD+): PGUG_02735, PGUG_05452, PGUG_03008, PGUG_02417, PGUG_04505, PGUG_02904, PGUG_00081.
  2,5-Dioxopentanoate <=> 2-Oxoglutarate. 2,5-Dioxopentanoate + NADP+ + H2O <=> 2-Oxoglutarate + NADPH + H+ (R00264, EC 1.2.1.3). Catalysed by aldehyde dehydrogenase (NAD+): PGUG_02735, PGUG_05452, PGUG_03008, PGUG_02417, PGUG_04505, PGUG_02904, PGUG_00081.
  D-Arabinose <=> D-Arabinono-1,4-lactone. D-Arabinose + NAD+ <=> D-Arabinono-1,4-lactone + NADH + H+ (R01574, EC 1.1.1.116, 1.1.1.117). Catalysed by D-arabinose 1-dehydrogenase: PGUG_03654; D-arabinose 1-dehydrogenase: PGUG_01788.
  D-Arabinono-1,4-lactone => Dehydro-D-arabinono-1,4-lactone. D-Arabinono-1,4-lactone + Oxygen <=> Dehydro-D-arabinono-1,4-lactone + Hydrogen peroxide (R02715, EC 1.1.3.37). Catalysed by D-arabinono-1,4-lactone oxidase: PGUG_01601.
  D-Arabinose <=> D-Arabinono-1,4-lactone. D-Arabinose + NADP+ <=> D-Arabinono-1,4-lactone + NADPH + H+ (R01575, EC 1.1.1.117). Catalysed by D-arabinose 1-dehydrogenase: PGUG_01788.
